EMBL GEMs Streptomyces avermitilis MA 4680 NBRC 14893: Oxidative Phosphorylation
Organism: Streptomyces avermitilis MA 4680 NBRC 14893
24 reactions and 36 genes.
The model file names no subsystems; reactions are grouped by the subsystem or pathway that their identifiers have in BiGG, VMH, KEGG or MetaCyc, so a group may be only a fragment of its pathway.

reaction | equation | compartment | EC | gene rule | PMID
Cytochrome oxidase bd (ubiquinol-8: 2 protons) | 2 H+ [cytosol] + 0.5 O2 [cytosol] + Ubiquinol-8 [cytosol] -> H2O [cytosol] + Ubiquinone-8 [cytosol] + 2 H+ [extracellular space] | several | - | WP_010983537.1 and WP_010985686.1 and WP_010985687.1 and WP_010987507.1 | -
Formate dehydrogenase (quinone-8: 2 protons) | Formate [cytosol] + 3 H+ [cytosol] + Ubiquinone-8 [cytosol] -> CO2 [cytosol] + Ubiquinol-8 [cytosol] + 2 H+ [extracellular space] | several | 1.2.2.1 | WP_010983273.1 | -
Glucose dehydrogenase (ubiquinone-8 as acceptor) (periplasm) | Ubiquinone-8 [cytosol] + D-Glucose [periplasm] + H2O [periplasm] -> Ubiquinol-8 [cytosol] + D-Gluconate [periplasm] + H+ [periplasm] | several | - | WP_010984169.1 | -
Hydrogenase (ubiquinone-8: 2 protons) | 2 H+ [cytosol] + H2 [cytosol] + Ubiquinone-8 [cytosol] -> Ubiquinol-8 [cytosol] + 2 H+ [extracellular space] | several | - | WP_010988761.1 and WP_010988762.1 | -
Hydrogenase (ubiquinone-8: 2 protons) (periplasm) | 2 H+ [cytosol] + H2 [cytosol] + Ubiquinone-8 [cytosol] -> Ubiquinol-8 [cytosol] + 2 H+ [periplasm] | several | - | WP_010988761.1 and WP_010988762.1 | -
Hydrogenase (menaquinone8: 2 protons) (periplasm) | 2 H+ [cytosol] + H2 [cytosol] + Menaquinone 8 [cytosol] -> Menaquinol 8 [cytosol] + 2 H+ [periplasm] | several | - | WP_010988761.1 and WP_010988762.1 | -
Hydrogenase (Demethylmenaquinone-8: 2 protons) | 2-Demethylmenaquinone 8 [cytosol] + 2 H+ [cytosol] + H2 [cytosol] -> 2-Demethylmenaquinol 8 [cytosol] + 2 H+ [extracellular space] | several | 1.18.99.1 | WP_010988761.1 and WP_010988762.1 | -
Hydrogenase (Demethylmenaquinone-8: 2 protons) (periplasm) | 2-Demethylmenaquinone 8 [cytosol] + 2 H+ [cytosol] + H2 [cytosol] -> 2-Demethylmenaquinol 8 [cytosol] + 2 H+ [periplasm] | several | 1.18.99.1 | WP_010988761.1 and WP_010988762.1 | -
L-Lactate dehydrogenase (ubiquinone) | L-Lactate + Ubiquinone-8 -> Pyruvate + Ubiquinol-8 | cytosol | 1.1.2.3 | WP_010988877.1 or (WP_010988806.1 and WP_010988807.1 and WP_037650917.1) | -
Pyruvate oxidase | H2O + Pyruvate + Ubiquinone-8 -> Acetate + CO2 + Ubiquinol-8 | cytosol | - | WP_010983519.1 or WP_078936751.1 | -
L-Lactate dehydrogenase (menaquinone) | L-Lactate + Menaquinone 8 -> Menaquinol 8 + Pyruvate | cytosol | 1.1.2.3 | WP_010988877.1 or (WP_010988806.1 and WP_010988807.1 and WP_037650917.1) | -
NADH dehydrogenase (menaquinone-8 & 0 protons) | H+ + Menaquinone 8 + Nicotinamide adenine dinucleotide - reduced -> Menaquinol 8 + Nicotinamide adenine dinucleotide | cytosol | - | WP_037649732.1 | -
NADPH Quinone Reductase (Ubiquinone-8) | H+ + Nicotinamide adenine dinucleotide phosphate - reduced + Ubiquinone-8 -> Nicotinamide adenine dinucleotide phosphate + Ubiquinol-8 | cytosol | - | WP_010988848.1 | -
NADPH Quinone Reductase (Menaquinone-8) | H+ + Menaquinone 8 + Nicotinamide adenine dinucleotide phosphate - reduced -> Menaquinol 8 + Nicotinamide adenine dinucleotide phosphate | cytosol | - | WP_037649732.1 | -
NAD transhydrogenase | Nicotinamide adenine dinucleotide + Nicotinamide adenine dinucleotide phosphate - reduced -> Nicotinamide adenine dinucleotide - reduced + Nicotinamide adenine dinucleotide phosphate | cytosol | 1.6.1.3 | WP_010981839.1 and WP_010981840.1 | -
Nitrite Reductase (NADH) | 5 H+ + 3 Nicotinamide adenine dinucleotide - reduced + Nitrite -> 2 H2O + 3 Nicotinamide adenine dinucleotide + Ammonium | cytosol | 1.7.1.4 | WP_010983567.1 and WP_010987062.1 and WP_010987063.1 | -
QRr | H+ + Nicotinamide adenine dinucleotide phosphate - reduced + Ubiquinone -> Nicotinamide adenine dinucleotide phosphate + Ubiquinol | cytosol | - | WP_010985793.1 | -
NAD(P) transhydrogenase | Nicotinamide adenine dinucleotide - reduced [cytosol] + Nicotinamide adenine dinucleotide phosphate [cytosol] + 2 H+ [extracellular space] -> 2 H+ [cytosol] + Nicotinamide adenine dinucleotide [cytosol] + Nicotinamide adenine dinucleotide phosphate - reduced [cytosol] | several | 1.6.1.1 | WP_010981839.1 and WP_010981840.1 | -
NAD(P) transhydrogenase (periplasm) | Nicotinamide adenine dinucleotide - reduced [cytosol] + Nicotinamide adenine dinucleotide phosphate [cytosol] + 2 H+ [periplasm] -> 2 H+ [cytosol] + Nicotinamide adenine dinucleotide [cytosol] + Nicotinamide adenine dinucleotide phosphate - reduced [cytosol] | several | 1.6.1.1 | WP_010981839.1 and WP_010981840.1 | -
Thioredoxin reductase (NADPH) | H+ + Nicotinamide adenine dinucleotide phosphate - reduced + Oxidized thioredoxin -> Nicotinamide adenine dinucleotide phosphate + Reduced thioredoxin | cytosol | 1.8.1.9 | WP_010985730.1 or WP_010988742.1 or WP_037647081.1 or WP_037647185.1 or WP_078936704.1 | -
Crotonobetainyl-CoA: carnitine CoA transferase | L-Carnitine + Crotonobetainyl-CoA <-> L-Carnitinyl-CoA + Crotonobetaine | cytosol | 2.8.3.21 | WP_010987583.1 | -
Carnityl-CoA dehydratse | L-Carnitinyl-CoA <-> Crotonobetainyl-CoA + H2O | cytosol | 4.2.1.149 | WP_010982788.1 | -
CYO1a | 2 H+ [cytosol] + 2 Ferricytochrome c [cytosol] + Ubiquinol [cytosol] -> 2 H+ [extracellular space] + 2 Ferrocytochrome c C42H53FeN8O6S2 [cytosol] + Ubiquinone [cytosol] | several | - | WP_010987454.1 and WP_010987455.1 and WP_010987456.1 | -
CYO1b | 0.5 O2 + 2 Ferrocytochrome c C42H53FeN8O6S2 -> H2O + 2 Ferricytochrome c | cytosol | - | WP_010987448.1 and WP_010987449.1 and WP_010987453.1 and WP_037646846.1 | -